A KEGG organism pathway
Organism: Halosimplex pelagicum (Prokaryotes > Archaea > Methanobacteriota > Halosimplex)
Projected from a reference pathway through KEGG orthologs, so not all of it need apply to this organism.

Reactions
Chloroacetic acid => Glycolate. Chloroacetic acid + H2O <=> Glycolate + Hydrochloric acid (R05287, EC 3.8.1.2). Catalysed by 2-haloacid dehalogenase: HZS54_24805.
4-Chlorocatechol => 5-Chloro-2-hydroxymuconic semialdehyde. 4-Chlorocatechol + Oxygen <=> 5-Chloro-2-hydroxymuconic semialdehyde (R05406, EC 1.13.11.2). Catalysed by catechol 2,3-dioxygenase: HZS54_24675.

This pathway is Chlorocyclohexane and chlorobenzene degradation - Halosimplex pelagicum.
KEGG pathway hpel00361
Class: Metabolism > Xenobiotics biodegradation and metabolism
